Pyrimidine metabolism - Bacillus sp. Y1
KEGG pathway bacq00240
Organism: Bacillus sp. Y1 (Prokaryotes > Bacteria > Bacilli > Bacillus)
The steps and any description are KEGG's general ones. This genome's genes are matched to them by orthology.
Class: Metabolism > Nucleotide metabolism

Pyrimidine deoxyribonucleotide biosynthesis, UDP => dTTP (module M00938, complete in this genome)
1) UDP => dUDP. dUDP + Thioredoxin disulfide + H2O <=> Thioredoxin + UDP (R02018, EC 1.17.4.1). Catalysed by ribonucleoside-diphosphate reductase alpha chain: DOE78_02870, DOE78_16990, DOE78_16995; ribonucleoside-diphosphate reductase beta chain: DOE78_02875.
2) dUDP <=> dUTP. ATP + dUDP <=> ADP + dUTP (R02331, EC 2.7.4.6). Catalysed by nucleoside-diphosphate kinase: DOE78_16080.
3) dUTP => dUMP. dUTP + H2O <=> dUMP + Diphosphate (R02100, EC 3.6.1.23). Catalysed by dUTP diphosphatase: DOE78_18965.
4) dUMP => dTMP. dUMP + 5,10-Methylenetetrahydrofolate <=> Dihydrofolate + dTMP (R02101, EC 2.1.1.45). Catalysed by thymidylate synthase: DOE78_15550. Alternatively: 5,10-Methylenetetrahydrofolate + dUMP + NADPH + H+ <=> Tetrahydrofolate + dTMP + NADP+ (R06613, EC 2.1.1.148). Catalysed by thymidylate synthase (FAD): thyX (DOE78_18960).
5) dTMP => dTDP. ATP + dTMP <=> ADP + dTDP (R02094, EC 2.7.4.9). Catalysed by dTMP kinase: DOE78_00195.
6) dTDP <=> dTTP. ATP + dTDP <=> ADP + dTTP (R02093, EC 2.7.4.6). Catalysed by nucleoside-diphosphate kinase: DOE78_16080.

Pyrimidine degradation, uracil => beta-alanine, thymine => 3-aminoisobutanoate (module M00046, complete in this genome)
1) Uracil <=> 5,6-Dihydrouracil. 5,6-Dihydrouracil + NAD+ <=> Uracil + NADH + H+ (R00977, EC 1.3.1.1). Catalysed by dihydropyrimidine dehydrogenase (NAD+) subunit PreT: DOE78_13230; dihydropyrimidine dehydrogenase (NAD+) subunit PreA: DOE78_13235.
2) 5,6-Dihydrouracil <=> 3-Ureidopropionate. 5,6-Dihydrouracil + H2O <=> 3-Ureidopropionate (R02269, EC 3.5.2.2). Catalysed by dihydropyrimidinase: hydA (DOE78_13240).
3) 3-Ureidopropionate => beta-Alanine. 3-Ureidopropionate + H2O <=> beta-Alanine + CO2 + Ammonia (R00905, EC 3.5.1.6). Catalysed by beta-ureidopropionase: DOE78_13225; beta-ureidopropionase / N-carbamoyl-L-amino-acid hydrolase: DOE78_13275.
4) New starting compound: Thymine <=> (R)-5,6-Dihydrothymine. (R)-5,6-Dihydrothymine + NAD+ <=> Thymine + NADH + H+ (R11026, EC 1.3.1.1). Catalysed by dihydropyrimidine dehydrogenase (NAD+) subunit PreT: DOE78_13230; dihydropyrimidine dehydrogenase (NAD+) subunit PreA: DOE78_13235.
5) (R)-5,6-Dihydrothymine <=> (R)-3-Ureidoisobutyrate. (R)-5,6-Dihydrothymine + H2O <=> (R)-3-Ureidoisobutyrate (R03055, EC 3.5.2.2). Catalysed by dihydropyrimidinase: hydA.
6) (R)-3-Ureidoisobutyrate => (R)-3-Amino-2-methylpropanoate. (R)-3-Ureidoisobutyrate + H2O <=> (R)-3-Amino-2-methylpropanoate + CO2 + Ammonia (R04666, EC 3.5.1.6). Catalysed by beta-ureidopropionase: DOE78_13225; beta-ureidopropionase / N-carbamoyl-L-amino-acid hydrolase: DOE78_13275.

Pyrimidine ribonucleotide biosynthesis, UMP => UDP/UTP,CDP/CTP (module M00052, complete in this genome)
1) UMP <=> UDP. ATP + UMP <=> ADP + UDP (R00158, EC 2.7.4.22). Catalysed by uridylate kinase: DOE78_08330.
2) UDP <=> UTP. ATP + UDP <=> ADP + UTP (R00156, EC 2.7.4.6). Catalysed by nucleoside-diphosphate kinase: DOE78_16080.
3) UTP => CTP. ATP + UTP + Ammonia <=> ADP + Orthophosphate + CTP (R00571, EC 6.3.4.2). Catalysed by CTP synthase: DOE78_23840. Alternatively: ATP + UTP + L-Glutamine + H2O <=> ADP + Orthophosphate + CTP + L-Glutamate (R00573, EC 6.3.4.2). Catalysed by CTP synthase: DOE78_23840.
4) CTP <=> CDP. ATP + CDP <=> ADP + CTP (R00570, EC 2.7.4.6). Catalysed by nucleoside-diphosphate kinase: DOE78_16080.

Deoxyribonucleotide biosynthesis, ADP/GDP/CDP/UDP => dATP/dGTP/dCTP/dUTP (module M00053, complete in this genome)
1) ADP => dADP. dADP + Thioredoxin disulfide + H2O <=> Thioredoxin + ADP (R02017, EC 1.17.4.1). Catalysed by ribonucleoside-diphosphate reductase alpha chain: DOE78_02870, DOE78_16990, DOE78_16995; ribonucleoside-diphosphate reductase beta chain: DOE78_02875.
2) dADP => dATP. ATP + dADP <=> ADP + dATP (R01137, EC 2.7.4.6). Catalysed by nucleoside-diphosphate kinase: DOE78_16080.
3) New starting compound: GDP => dGDP. dGDP + Thioredoxin disulfide + H2O <=> GDP + Thioredoxin (R02019, EC 1.17.4.1). Catalysed by ribonucleoside-diphosphate reductase alpha chain: DOE78_02870, DOE78_16990, DOE78_16995; ribonucleoside-diphosphate reductase beta chain: DOE78_02875.
4) dGDP => dGTP. ATP + dGDP <=> ADP + dGTP (R01857, EC 2.7.4.6). Catalysed by nucleoside-diphosphate kinase: DOE78_16080.
5) New starting compound: CDP => dCDP. dCDP + Thioredoxin disulfide + H2O <=> Thioredoxin + CDP (R02024, EC 1.17.4.1). Catalysed by ribonucleoside-diphosphate reductase alpha chain: DOE78_02870, DOE78_16990, DOE78_16995; ribonucleoside-diphosphate reductase beta chain: DOE78_02875.
6) dCDP <=> dCTP. ATP + dCDP <=> ADP + dCTP (R02326, EC 2.7.4.6). Catalysed by nucleoside-diphosphate kinase: DOE78_16080.
7) New starting compound: UDP => dUDP. Reaction R02018 (DOE78_02870, DOE78_16990, DOE78_16995, DOE78_02875), as in step 1 of module M00938.
8) dUDP <=> dUTP. Reaction R02331 (DOE78_16080), as in step 2 of module M00938.

De novo pyrimidine biosynthesis, glutamine (+ PRPP) => UMP (module M00051, partly present)
1) L-Glutamine => Carbamoyl phosphate. 2 ATP + L-Glutamine + HCO3- + H2O <=> 2 ADP + Orthophosphate + L-Glutamate + Carbamoyl phosphate (R00575, EC 6.3.5.5). Catalysed by carbamoyl-phosphate synthase large subunit: DOE78_06490, DOE78_07855; carbamoyl-phosphate synthase small subunit: DOE78_06485, DOE78_07850.
2) Carbamoyl phosphate => N-Carbamoyl-L-aspartate. Carbamoyl phosphate + L-Aspartate <=> Orthophosphate + N-Carbamoyl-L-aspartate (R01397, EC 2.1.3.2). Catalysed by aspartate carbamoyltransferase catalytic subunit: DOE78_07840.
3) N-Carbamoyl-L-aspartate <=> (S)-Dihydroorotate. (S)-Dihydroorotate + H2O <=> N-Carbamoyl-L-aspartate (R01993, EC 3.5.2.3). Catalysed by dihydroorotase: DOE78_07845.
4) (S)-Dihydroorotate <=> Orotate. (S)-Dihydroorotate + NAD+ <=> Orotate + H+ + NADH (R01869, EC 1.3.1.14). Catalysed by dihydroorotate dehydrogenase electron transfer subunit: DOE78_07860; dihydroorotate dehydrogenase (NAD+) catalytic subunit: DOE78_07865.
5) Orotate + 5-Phospho-alpha-D-ribose 1-diphosphate <=> Orotidine 5'-phosphate. Orotidine 5'-phosphate + Diphosphate <=> Orotate + 5-Phospho-alpha-D-ribose 1-diphosphate (R01870, EC 2.4.2.10). Catalysed by orotate phosphoribosyltransferase: DOE78_07875.
6) Orotidine 5'-phosphate => UMP. Orotidine 5'-phosphate <=> UMP + CO2 (R00965, EC 4.1.1.23). Catalysed by orotidine-5'-phosphate decarboxylase: DOE78_07870.

Further reactions
Uracil => UMP. UMP + Diphosphate <=> Uracil + 5-Phospho-alpha-D-ribose 1-diphosphate (R00966, EC 2.4.2.9). Catalysed by uracil phosphoribosyltransferase: DOE78_23735; pyrimidine operon attenuation protein / uracil phosphoribosyltransferase: DOE78_07830.
UMP => Uridine. UMP + H2O <=> Uridine + Orthophosphate (R00963, EC 3.1.3.5). Catalysed by 2',3'-cyclic-nucleotide 2'-phosphodiesterase / 3'-nucleotidase / 5'-nucleotidase: DOE78_24425.
Uridine => UMP. ATP + Uridine <=> ADP + UMP (R00964, EC 2.7.1.48). Catalysed by uridine kinase: DOE78_17655.
Uracil <=> Pseudouridine 5'-phosphate. Uracil + D-Ribose 5-phosphate <=> Pseudouridine 5'-phosphate + H2O (R01055, EC 4.2.1.70). Catalysed by pseudouridylate synthase: DOE78_03410.
Uridine => UMP. UTP + Uridine <=> UDP + UMP (R00967). Catalysed by uridine kinase: DOE78_17655.
Uridine => UMP. GTP + Uridine <=> GDP + UMP (R00968, EC 2.7.1.48). Catalysed by uridine kinase: DOE78_17655.
Uridine => UMP. ITP + Uridine <=> IDP + UMP (R00970). Catalysed by uridine kinase: DOE78_17655.
Uridine <=> Uracil. Uridine + Orthophosphate <=> Uracil + alpha-D-Ribose 1-phosphate (R01876, EC 2.4.2.2, 2.4.2.3). Catalysed by pyrimidine-nucleoside phosphorylase: deoA (DOE78_16435); uridine phosphorylase: DOE78_04635; purine/pyrimidine-nucleoside phosphorylase: DOE78_11035.
Uridine => UMP. dGTP + Uridine <=> dGDP + UMP (R01880). Catalysed by uridine kinase: DOE78_17655.
Uridine => UMP. dTTP + Uridine <=> dTDP + UMP (R02097). Catalysed by uridine kinase: DOE78_17655.
Uridine => UMP. dCTP + Uridine <=> dCDP + UMP (R02327). Catalysed by uridine kinase: DOE78_17655.
Uridine => UMP. dUTP + Uridine <=> dUDP + UMP (R02332). Catalysed by uridine kinase: DOE78_17655.
dUMP => dUDP. ATP + dUMP <=> ADP + dUDP (R02098, EC 2.7.4.9). Catalysed by dTMP kinase: DOE78_00195.
dUMP => Deoxyuridine. dUMP + H2O <=> Deoxyuridine + Orthophosphate (R02102, EC 3.1.3.5). Catalysed by 2',3'-cyclic-nucleotide 2'-phosphodiesterase / 3'-nucleotidase / 5'-nucleotidase: DOE78_24425.
Deoxyuridine => dUMP. ATP + Deoxyuridine <=> ADP + dUMP (R02099, EC 2.7.1.21). Catalysed by thymidine kinase: DOE78_23800.
Deoxyuridine <=> Uracil. Deoxyuridine + Orthophosphate <=> Uracil + 2-Deoxy-D-ribose 1-phosphate (R02484, EC 2.4.2.2, 2.4.2.3). Catalysed by pyrimidine-nucleoside phosphorylase: deoA; uridine phosphorylase: DOE78_04635.
dTMP => Thymidine. dTMP + H2O <=> Thymidine + Orthophosphate (R01569, EC 3.1.3.5). Catalysed by 2',3'-cyclic-nucleotide 2'-phosphodiesterase / 3'-nucleotidase / 5'-nucleotidase: DOE78_24425.
Thymidine => dTMP. ATP + Thymidine <=> ADP + dTMP (R01567, EC 2.7.1.21). Catalysed by thymidine kinase: DOE78_23800.
Thymidine <=> Thymine + 2-Deoxy-D-ribose 1-phosphate. Thymidine + Orthophosphate <=> Thymine + 2-Deoxy-D-ribose 1-phosphate (R01570, EC 2.4.2.2). Catalysed by pyrimidine-nucleoside phosphorylase: deoA; purine/pyrimidine-nucleoside phosphorylase: DOE78_11035.
dTTP => dTMP. dTTP + H2O <=> dTMP + Diphosphate (R11323, EC 3.6.1.-). Catalysed by nucleoside triphosphate pyrophosphatase: DOE78_17995.
UTP => UMP. UTP + H2O <=> UMP + Diphosphate (R00662, EC 3.6.1.-). Catalysed by nucleoside triphosphate pyrophosphatase: DOE78_17995.
CTP => CMP. CTP + H2O <=> CMP + Diphosphate (R00515, EC 3.6.1.-). Catalysed by nucleoside triphosphate pyrophosphatase: DOE78_17995.
Cytosine <=> Cytidine. Cytidine + Orthophosphate <=> Cytosine + alpha-D-Ribose 1-phosphate (R02296, EC 2.4.2.2). Catalysed by pyrimidine-nucleoside phosphorylase: deoA; purine/pyrimidine-nucleoside phosphorylase: DOE78_11035.
Cytidine => CMP. ATP + Cytidine <=> ADP + CMP (R00513, EC 2.7.1.48). Catalysed by uridine kinase: DOE78_17655.
CMP => Cytidine. CMP + H2O <=> Cytidine + Orthophosphate (R00511, EC 3.1.3.5). Catalysed by 2',3'-cyclic-nucleotide 2'-phosphodiesterase / 3'-nucleotidase / 5'-nucleotidase: DOE78_24425.
Cytidine => CMP. UTP + Cytidine <=> UDP + CMP (R00516). Catalysed by uridine kinase: DOE78_17655.
CMP <=> CDP. ATP + CMP <=> ADP + CDP (R00512, EC 2.7.4.25). Catalysed by CMP/dCMP kinase: DOE78_16175.
dCMP => dUMP. dCMP + H2O <=> dUMP + Ammonia (R01663, EC 3.5.4.12). Catalysed by dCMP deaminase: DOE78_17545.
dCMP => Deoxycytidine. dCMP + H2O <=> Deoxycytidine + Orthophosphate (R01664, EC 3.1.3.5). Catalysed by 2',3'-cyclic-nucleotide 2'-phosphodiesterase / 3'-nucleotidase / 5'-nucleotidase: DOE78_24425.
Deoxycytidine => dCMP. ATP + Deoxycytidine <=> ADP + dCMP (R01666, EC 2.7.1.74). Catalysed by deoxyadenosine/deoxycytidine kinase: DOE78_00105.
dCMP <=> dCDP. ATP + dCMP <=> ADP + dCDP (R01665, EC 2.7.4.25). Catalysed by CMP/dCMP kinase: DOE78_16175.
2'-Deoxy-5-hydroxymethylcytidine-5'-diphosphate => 2'-Deoxy-5-hydroxymethylcytidine-5'-triphosphate. 2'-Deoxy-5-hydroxymethylcytidine-5'-diphosphate + ATP <=> 2'-Deoxy-5-hydroxymethylcytidine-5'-triphosphate + ADP (R00139, EC 2.7.4.6). Catalysed by nucleoside-diphosphate kinase: DOE78_16080.
Deoxycytidine => Deoxyuridine. Deoxycytidine + H2O <=> Deoxyuridine + Ammonia (R02485, EC 3.5.4.5). Catalysed by cytidine deaminase: DOE78_17395.
Cytidine => CMP. GTP + Cytidine <=> GDP + CMP (R00517, EC 2.7.1.48). Catalysed by uridine kinase: DOE78_17655.
Cytidine => CMP. dATP + Cytidine <=> dADP + CMP (R01548). Catalysed by uridine kinase: DOE78_17655.
Cytidine => Uridine. Cytidine + H2O <=> Uridine + Ammonia (R01878, EC 3.5.4.5). Catalysed by cytidine deaminase: DOE78_17395.
Cytidine => CMP. dGTP + Cytidine <=> dGDP + CMP (R02091). Catalysed by uridine kinase: DOE78_17655.
Cytidine => CMP. dCTP + Cytidine <=> dCDP + CMP (R02371). Catalysed by uridine kinase: DOE78_17655.
Cytidine => CMP. dUTP + Cytidine <=> dUDP + CMP (R02372). Catalysed by uridine kinase: DOE78_17655.
2',3'-Cyclic UMP => 3'-UMP. 2',3'-Cyclic UMP + H2O <=> 3'-UMP (R03538, EC 3.1.4.16). Catalysed by 2',3'-cyclic-nucleotide 2'-phosphodiesterase / 3'-nucleotidase: DOE78_03825, DOE78_18580; 2',3'-cyclic-nucleotide 2'-phosphodiesterase / 3'-nucleotidase / 5'-nucleotidase: DOE78_24425; 2',3'-cyclic-nucleotide 2'-phosphodiesterase: DOE78_08565.
3'-UMP => Uridine. 3'-UMP + H2O <=> Uridine + Orthophosphate (R01877, EC 3.1.3.6). Catalysed by 2',3'-cyclic-nucleotide 2'-phosphodiesterase / 3'-nucleotidase: DOE78_03825, DOE78_18580; 2',3'-cyclic-nucleotide 2'-phosphodiesterase / 3'-nucleotidase / 5'-nucleotidase: DOE78_24425.
2',3'-Cyclic CMP => 3'-CMP. 2',3'-Cyclic CMP + H2O <=> 3'-CMP (R03929, EC 3.1.4.16). Catalysed by 2',3'-cyclic-nucleotide 2'-phosphodiesterase / 3'-nucleotidase: DOE78_03825, DOE78_18580; 2',3'-cyclic-nucleotide 2'-phosphodiesterase / 3'-nucleotidase / 5'-nucleotidase: DOE78_24425; 2',3'-cyclic-nucleotide 2'-phosphodiesterase: DOE78_08565.
3'-CMP => Cytidine. 3'-CMP + H2O <=> Cytidine + Orthophosphate (R02370, EC 3.1.3.6). Catalysed by 2',3'-cyclic-nucleotide 2'-phosphodiesterase / 3'-nucleotidase: DOE78_03825, DOE78_18580; 2',3'-cyclic-nucleotide 2'-phosphodiesterase / 3'-nucleotidase / 5'-nucleotidase: DOE78_24425.

Modules complete in this genome
Pyrimidine degradation, uracil => beta-alanine, thymine => 3-aminoisobutanoate (M00046)
Pyrimidine ribonucleotide biosynthesis, UMP => UDP/UTP,CDP/CTP (M00052)
Deoxyribonucleotide biosynthesis, ADP/GDP/CDP/UDP => dATP/dGTP/dCTP/dUTP (M00053)
Pyrimidine deoxyribonucleotide biosynthesis, UDP => dTTP (M00938)
